AGORA2 Pseudomonas mendocina NEB698: Citric acid cycle
Organism: Pseudomonas mendocina NEB698
22 reactions and 19 genes.
Reactions are grouped by the subsystem they have in other AGORA2 strains.

- Citrate <=> cis-Aconitate + H2O in the cytoplasm. aconitase (half-reaction A, Citrate hydro-lyase) (EC 4.2.1.3), encoded by C7A17_RS24585 or (C7A17_RS24585 and C7A17_RS21105). MetaNetX MNXR443.
- cis-Aconitate + H2O <=> Isocitrate in the cytoplasm. aconitase (half-reaction B, Isocitrate hydro-lyase) (EC 4.2.1.3), encoded by C7A17_RS24585 or (C7A17_RS24585 and C7A17_RS21105). MetaNetX MNXR30609.
- Isocitrate + NAD+ => 2-Oxoglutarate + CO2 + NADH in the cytoplasm. isocitrate dehydrogenase NAD irreversible, no gene assigned.
- Isocitrate + NADP+ <=> 2-Oxoglutarate + CO2 + NADPH in the cytoplasm. isocitrate dehydrogenase (NADP) (EC 1.1.1.42), no gene assigned.
- 2-Oxoglutarate + H+ + Thiamine diphosphate => 3-Carboxy-1-hydroxypropyl-ThPP + CO2 in the cytoplasm. 2-oxoglutarate dehydrogenase (EC 1.2.4.2), encoded by C7A17_RS23935. MetaNetX MNXR70375.
- 3-Carboxy-1-hydroxypropyl-ThPP + lipoamide <=> S-Succinyldihydrolipoamide + Thiamine diphosphate in the cytoplasm. 3-Carboxy-1-hydroxypropyl-ThPP:lipoamide (EC 1.2.4.2), encoded by C7A17_RS23935. MetaNetX MNXR79613.
- Isocitrate => glyoxylate + Succinate in the cytoplasm. Isocitrate lyase (EC 4.1.3.1), encoded by C7A17_RS23015. MetaNetX MNXR31733.
- FAD + Succinate <=> FADH2 + Fumarate in the cytoplasm. succinate dehydrogenase (EC 1.3.5.2), encoded by C7A17_RS23955 or C7A17_RS23950 or (C7A17_RS23945 and C7A17_RS23940 and unknown gene). MetaNetX MNXR82874.
- Fumarate + Menaquinol 8 => Menaquinone 8 + Succinate in the cytoplasm. fumarate reductase (EC 1.3.99.1), encoded by C7A17_RS23945 or (C7A17_RS23955 and unknown gene and C7A17_RS23950 and unknown genes or (C7A17_RS23945 and C7A17_RS23940). MetaNetX MNXR26704.
- L-malate + Menaquinone 8 => Menaquinol 8 + Oxaloacetate in the cytoplasm. Malate dehydrogenase (menaquinone 8 as acceptor) (EC 1.1.5.4), encoded by C7A17_RS01945 or C7A17_RS16590. MetaNetX MNXR26688.
- L-malate + NAD+ <=> H+ + NADH + Oxaloacetate in the cytoplasm. Malate Dehydrogenase (EC 1.1.1.299, 1.1.1.37), encoded by C7A17_RS09035. Rhea 21435; KEGG R00342; MetaNetX MNXR101439.
- Citrate + CoA + H+ <=> Acetyl-CoA + H2O + Oxaloacetate in the cytoplasm. Oxaloacetate synthase, reversible (EC 2.3.3.1, 2.3.3.3, 4.1.3.7), encoded by C7A17_RS23960. MetaNetX MNXR1298.
- ATP + Oxaloacetate => ADP + CO2 + Phosphoenolpyruvate in the cytoplasm. phosphoenolpyruvate carboxykinase (EC 4.1.1.49), encoded by C7A17_RS08145.
- Ubiquinone-8 + Succinate => Fumarate + Ubiquinol-8 in the cytoplasm. succinate dehydrogenase (irreversible) (EC 1.3.5.2), encoded by C7A17_RS23945 or unknown genes and C7A17_RS23950 and C7A17_RS23955 and unknown gene) or (C7A17_RS23945 and C7A17_RS23940). MetaNetX MNXR69008.
- 2-Demethylmenaquinol 8 + Fumarate => 2-Demethylmenaquinone 8 + Succinate in the cytoplasm. fumarate reductase (EC 1.3.99.1), encoded by C7A17_RS23945 or unknown genes and C7A17_RS23955 and unknown gene and C7A17_RS23950) or (C7A17_RS23945 and C7A17_RS23940). MetaNetX MNXR69006.
- ATP + CoA + Succinate <=> ADP + phosphate + Succinyl-CoA in the cytoplasm. succinyl-CoA synthetase (ADP-forming) (EC 6.2.1.5), encoded by C7A17_RS23920 and C7A17_RS23915. MetaNetX MNXR4958.
- dihydrolipoamide + Succinyl-CoA => S-Succinyldihydrolipoamide + CoA in the cytoplasm. succinyl-CoA:enzyme N6-(dihydrolipoyl)lysine S-succinyltransferase, irreversible, encoded by C7A17_RS23930.
- Fumarate + Ubiquinol-8 => Ubiquinone-8 + Succinate in the cytoplasm. fumarate reductase (EC 1.3.99.1), no gene assigned.
- Fumarate + H2O <=> L-malate in the cytoplasm. Fumarase (EC 4.2.1.2), encoded by C7A17_RS18885 or C7A17_RS05870 or C7A17_RS00725. Rhea 12463; KEGG R01082; MetaNetX MNXR99705.
- FAD + L-malate => FADH2 + Oxaloacetate in the cytoplasm. (S)-Malate:FAD oxidoreductase, irreversible, encoded by C7A17_RS16590 or C7A17_RS01945.
- L-malate + Ubiquinone-8 => Oxaloacetate + Ubiquinol-8 in the cytoplasm. Malate dehydrogenase (ubiquinone 8 as acceptor) (EC 1.1.5.4), encoded by C7A17_RS01945 or C7A17_RS16590. MetaNetX MNXR69427.
- FADH2 + Ubiquinone-8 <=> FAD + Ubiquinol-8 in the cytoplasm. succinate dehyrdogenase (EC 1.3.99.1), encoded by (C7A17_RS23940 and C7A17_RS23945) or C7A17_RS23955 or C7A17_RS23950. MetaNetX MNXR84240.